Gluconeogenesis in Brucella suis 1330

Class: Carbohydrate biosynthesis. Proteins placed by automatic annotation (unreviewed entries).

Member: pyruvate carboxylase (EC 6.4.1.1). Genes: pyc (BS1330_I1775, A0A0H3G916)
  hydrogencarbonate + pyruvate + ATP = oxaloacetate + ADP + phosphate + H(+) [RHEA:20844]
